Acyl chain remodelling of PG

Organism: Schizosaccharomyces pombe
Source: Reactome R-SPO-1482925; GO: phosphatidylglycerol acyl-chain remodeling (GO:0036148)

Inferred computationally, by protein orthology, from the curated human pathway; names of forms and residue numbers follow that pathway's proteins.

Parent pathway: Glycerophospholipid biosynthesis

PMID: 15485873, 12359733, 18458083, 20025994, 20705608

Steps in order, forming a cycle whose starting point here is arbitrary:

1. 2-acyl LPG is acylated to PG by CRLS1 (IM)
Equation: 2-acyl LPG [mitochondrial inner membrane] + acyl-CoA [mitochondrial matrix] → CoA [mitochondrial matrix] + PG [mitochondrial inner membrane]
Catalysed by: crd1 [mitochondrial inner membrane], 2-acylglycerol-3-phosphate O-acyltransferase activity (EC 2.3.1.52)
Where:
  2-acyl LPG = 2-acyl-sn-glycero-3-phosphoglycerol
  CoA = coenzyme A(4-)
  PG = 1,2-diacyl-sn-glycero-3-phospho-(1'-sn-glycerol)(1-)
PMID: 20025994
Leads to: step 4, step 2

2. PG is hydrolyzed to 1-acyl LPG by PLA2G4B (IM)
Equation: PG [mitochondrial inner membrane] + H2O [mitochondrial matrix] → 1-acyl LPG [mitochondrial inner membrane] + LCFA(-) [mitochondrial inner membrane]
Catalysed by: PLA2G [mitochondrial inner membrane], A2-type glycerophospholipase activity (EC 3.1.1.4)
Where:
  1-acyl LPG = 1-acyl-sn-glycero-3-phosphoglycerol
  LCFA(-) = long-chain fatty acid anion
  PLA2G = any of Homologues of PLA2G4B, Homologues of PLA2G4D, Homologues of PLA2G4F
  Homologues of PLA2G4B = any of plb3(1-781), plb4(1-781), PLA2G4B (SPBC1348.10c), plb1(1-781), plb2(1-781), plb5(1-781)
  Homologues of PLA2G4D = any of plb3(1-818), plb4(1-818), PLA2G4D (SPBC1348.10c), plb1(1-818), plb2(1-818), plb5(1-818)
  Homologues of PLA2G4F = any of plb3(1-849), plb4(1-849), PLA2G4F (SPBC1348.10c), plb1(1-849), plb2(1-849), plb5(1-849)
PMID: 12359733, 20705608
Leads to: step 3

3. 1-acyl LPG is acylated to PG by CRLS1 (IM)
Equation: 1-acyl LPG [mitochondrial inner membrane] + acyl-CoA [mitochondrial matrix] → CoA [mitochondrial matrix] + PG [mitochondrial inner membrane]
Catalysed by: crd1 [mitochondrial inner membrane], 1-acylglycerol-3-phosphate O-acyltransferase activity (EC 2.3.1.51)
PMID: 20025994
Leads to: step 4, step 2

4. PG is hydrolysed to 2-acyl LPG by PLA2G4B (IM)
Equation: PG [mitochondrial inner membrane] + H2O [mitochondrial matrix] → LCFA(-) [mitochondrial inner membrane] + 2-acyl LPG [mitochondrial inner membrane]
Catalysed by: PLA2G [mitochondrial inner membrane], glycerophospholipid phospholipase A1 activity (EC 3.1.1.32)
PMID: 20705608
Leads to: step 1

5. 1-acyl LPG is acylated to PG by LPGAT
Equation: 1-acyl LPG [endoplasmic reticulum membrane] + acyl-CoA [cytosol] → PG [endoplasmic reticulum membrane] + CoA-SH [cytosol]
Catalysed by: LPGAT1 (SPBC428.14) [endoplasmic reticulum membrane], 1-acylglycerol-3-phosphate O-acyltransferase activity (EC 2.3.1.51)
Where:
  CoA-SH = coenzyme A(4-)
PMID: 15485873, 16864775, 16243729, 18458083, 16704971
Leads to: step 8, step 6

6. PG is hydrolyzed to 2-acyl LPG by PLA2[14]
Equation: H2O [cytosol] + PG [endoplasmic reticulum membrane] → LCFA(-) [endoplasmic reticulum membrane] + 2-acyl LPG [endoplasmic reticulum membrane]
Catalysed by: PLA2(14) [cytosol], glycerophospholipid phospholipase A1 activity (EC 3.1.1.32)
Where:
  PLA2(14) = any of Homologues of PLA2G4D, Homologues of PLA2G4F
PMID: 20705608
Leads to: step 7

7. 2-acyl LPG is acylated to PG by LPGAT
Equation: 2-acyl LPG [endoplasmic reticulum membrane] + acyl-CoA [cytosol] → PG [endoplasmic reticulum membrane] + CoA-SH [cytosol]
Catalysed by: LPGAT1 (SPBC428.14) [endoplasmic reticulum membrane], 2-acylglycerol-3-phosphate O-acyltransferase activity (EC 2.3.1.52)
PMID: 15485873, 16864775, 16243729, 18458083, 16704971
Leads to: step 8, step 6

8. PG is hydrolyzed to 1-acyl LPG by PLA2[1]
Equation: H2O [cytosol] + PG [endoplasmic reticulum membrane] → LCFA(-) [endoplasmic reticulum membrane] + 1-acyl LPG [endoplasmic reticulum membrane]
Catalysed by: PLA2(1) [cytosol], A2-type glycerophospholipase activity (EC 3.1.1.4)
Where:
  PLA2(1) = any of PLA2G4A:Ca2+, Homologues of PLA2G4B, Homologues of PLA2G4D
  PLA2G4A:Ca2+ = complex of Homologues of PLA2G4A, 2 Ca2+
  Homologues of PLA2G4A = any of plb3(1-749), plb4(1-749), PLA2G4A (SPBC1348.10c), plb1(1-749), plb2(1-749), plb5(1-749)
PMID: 20705608
Leads to: step 5

Members (8): SPBC1348.10c, SPBC428.14, crd1, plb1, plb2, plb3, plb4, plb5